2607663.3 (emmamglass/ProbioticsAndWomensHealth): Phenylalanine, tyrosine and tryptophan biosynthesis
Organism: Yersinia canariae
20 reactions and 38 genes.
The model file names no subsystems; reactions are grouped by the subsystem or pathway that their identifiers have in BiGG, VMH, KEGG or MetaCyc, so a group may be only a fragment of its pathway.
The model names genes by KEGG entries, such as bbay:A4V04_08065. These are probably homologs, not this organism's own genes.

reaction | equation | compartment | EC | gene rule | PMID
rxn19253_c: L-Arogenate hydro-lyase (decarboxylating) | Pretyrosine + H+ => L-Phenylalanine + H2O + CO2 | cytosol | 4.2.1.51, 4.2.1.91 | bbay:A4V04_08065 or pcg:AXG94_00700 or bgz:XH91_17795 or vfi:VF_1270 or bra:BRADO3810 or bsun:A4G13_02270 or ful:C4N20_13790 or yca:F0T03_05020 or rhz:RHPLAN_60260 or yca:F0T03_04555 or cvi:CV_0224 or rhy:RD110_18020 | -
rxn38710_c: ATP:shikimate 3-phosphotransferase | Shikimate + ATP <=> 3-phosphoshikimate + ADP + H+ | cytosol | 2.7.1.71 | yen:YE3975 or yca:F0T03_16525 | -
rxn33166_c: 3-Phosphoshikimate 1-Carboxyvinyltransferase | Phosphoenolpyruvate + 3-phosphoshikimate => Phosphate + 5-O--1-Carboxyvinyl-3-phosphoshikimate | cytosol | 2.5.1.19 | yca:F0T03_08515 | -
rxn32460_c: Chorismate Synthase | 5-O--1-Carboxyvinyl-3-phosphoshikimate => Chorismate + Phosphate | cytosol | 4.2.3.5 | yca:F0T03_07360 or clap:NCTC11466_01257 or brv:CFK39_00005 | -
rxn33299_c: Chorismate Mutase | Chorismate => Prephenate | cytosol | 5.4.99.5 | yca:F0T03_05015 or yca:F0T03_05020 | -
rxn33346_c: Prephenate Dehydratase | Prephenate + H+ => Phenylpyruvate + H2O + CO2 | cytosol | 4.2.1.51, 4.2.1.91 | bbay:A4V04_08065 or pcg:AXG94_00700 or bgz:XH91_17795 or vfi:VF_1270 or bra:BRADO3810 or bsun:A4G13_02270 or ful:C4N20_13790 or yca:F0T03_05020 or rhz:RHPLAN_60260 or yca:F0T03_04555 or cvi:CV_0224 or rhy:RD110_18020 | -
rxn37694_c: L-arogenate:2-oxoglutarate aminotransferase | Oxaloacetate + Pretyrosine <=> L-Aspartate + Prephenate | cytosol | 2.6.1.57, 2.6.1.78 | yca:F0T03_19805 | -
rxn33078_c: Prephenate Dehydrogenase | NAD + Prephenate => NADH + CO2 + p-hydroxyphenylpyruvate | cytosol | 1.3.1.12 | yca:F0T03_05015 | -
rxn38043_c: ANS | L-Glutamine + Chorismate => Pyruvate + L-Glutamate + H+ + Anthranilate | cytosol | 4.1.3.27 | yca:F0T03_11285 or yca:F0T03_11280 | -
rxn38274_c: ANPRT | Anthranilate + PRPP => N-5-phosphoribosyl-anthranilate + PPi + H+ | cytosol | 2.4.2.18 | reh:H16_A0356 or yca:F0T03_11290 or daa:AKL17_1428 | -
rxn28082_c: Pra Isomerase | N-5-phosphoribosyl-anthranilate <=> 1-(2-carboxyphenylamino)-1-deoxyribulose 5-phosphate | cytosol | 5.3.1.24 | yca:F0T03_11295 | -
rxn33706_c: 1-(2-Carboxyphenylamino)-1-deoxy-D-ribulose-5-phosphate | 1-(2-carboxyphenylamino)-1-deoxyribulose 5-phosphate + H+ => Indoleglycerol phosphate + H2O + CO2 | cytosol | 4.1.1.48 | yca:F0T03_11295 | -
rxn33281_c: (1S,2R)-1-C-(Indol-3-Yl)Glycerol 3-Phosphate D-Glyceraldehyde-3-Phosphate-Lyase | Indoleglycerol phosphate <=> Glyceraldehyde3-phosphate + indol | cytosol | 4.1.2.8, 4.2.1.20 | yca:F0T03_11305 or yca:F0T03_11300 | -
rxn30979_c: L-Serine hydro-lyase (adding indoleglycerol-phosphate) | L-Serine + indol => H2O + L-Tryptophan | cytosol | 4.2.1.122, 4.2.1.20 | yca:F0T03_11305 or yca:F0T03_11300 | -
rxn32242_c: Chorismate Pyruvate-Lyase (Amino-Accepting; Anthranilate-Forming) | NH3 + Chorismate => H2O + Pyruvate + H+ + Anthranilate | cytosol | 4.1.3.27 | yca:F0T03_11285 or yca:F0T03_11280 | -
rxn38069_c: Dahpsyn-Rxn.N | H2O + Phosphoenolpyruvate + D-Erythrose4-phosphate => DAHP + Phosphate | cytosol | 2.5.1.54, 4.1.2.15 | yca:F0T03_05010 or yca:F0T03_10140 or paeu:BN889_07171 or yca:F0T03_15225 | -
rxn32559_c: 3-Dehydroquinate-Synthase-Rxn.D | DAHP => Phosphate + 5-Dehydroquinate | cytosol | 4.2.3.4 | yca:F0T03_20690 | -
rxn30580_c: 3-DEHYDROQUINATE-DEHYDRATASE-RXN | 5-Dehydroquinate <=> 3-Dehydroshikimate + H2O | cytosol | 4.2.1.10 | yca:F0T03_19665 | -
rxn27110_c: Shikimate 5-Dehydrogenase | NADP + Shikimate <=> NADPH + H+ + 3-Dehydroshikimate | cytosol | 1.1.1.25, 1.1.1.282 | yca:F0T03_20240 or ptp:RCA23_c30470 or yca:F0T03_09075 | -
rxn15748_c: 2-amino-3,7-dideoxy-D-threo-hept-6-ulosonate synthase | 6-deoxy-5-ketofructose 1-phosphate + L-Aspartate4-semialdehyde <=> Hydroxypyruvaldehyde phosphate + 2-Amino-3,7-dideoxy-D-threo-hept-6-ulosonic acid | cytosol | 2.2.1.-, 2.2.1.10, 4.1.2.- | dov:DSCO28_33870 | -

Genes: yca:F0T03_07360, clap:NCTC11466_01257, brv:CFK39_00005, bbay:A4V04_08065, pcg:AXG94_00700, bgz:XH91_17795, vfi:VF_1270, bra:BRADO3810, bsun:A4G13_02270, ful:C4N20_13790, yca:F0T03_05020, rhz:RHPLAN_60260, yca:F0T03_04555, cvi:CV_0224, rhy:RD110_18020, yen:YE3975, yca:F0T03_16525, yca:F0T03_05010, yca:F0T03_10140, paeu:BN889_07171, yca:F0T03_15225, reh:H16_A0356, yca:F0T03_11290, daa:AKL17_1428, yca:F0T03_19665, yca:F0T03_11295, yca:F0T03_20240, ptp:RCA23_c30470, yca:F0T03_09075, yca:F0T03_19805, yca:F0T03_05015, yca:F0T03_08515, yca:F0T03_11285, yca:F0T03_11280, yca:F0T03_11305, yca:F0T03_11300, yca:F0T03_20690, dov:DSCO28_33870